Regulon: Thhalv10006121m.g targets
Species: Eutrema salsugineum
Database: PlantRegMap
Method: promoter motif matches that lie in conserved elements or pass the FunTFBS conservation filter

Targets with a functional binding site (FunTFBS) (565):
Thhalv10010716m.g, Thhalv10009108m.g, Thhalv10018625m.g, Thhalv10005800m.g, Thhalv10021161m.g, Thhalv10022656m.g, Thhalv10010404m.g, Thhalv10017040m.g, Thhalv10025389m.g, Thhalv10017457m.g, Thhalv10005060m.g, Thhalv10014558m.g, Thhalv10011442m.g, Thhalv10006080m.g, Thhalv10000731m.g, Thhalv10003812m.g, Thhalv10021524m.g, Thhalv10007557m.g, Thhalv10001038m.g, Thhalv10016668m.g, Thhalv10019166m.g, Thhalv10024122m.g, Thhalv10013450m.g, Thhalv10008378m.g, Thhalv10000404m.g,
Thhalv10021196m.g, Thhalv10027590m.g, Thhalv10005852m.g, Thhalv10028645m.g, Thhalv10023687m.g, Thhalv10007226m.g, Thhalv10020730m.g, Thhalv10018265m.g, Thhalv10007000m.g, Thhalv10029065m.g, Thhalv10026996m.g, Thhalv10004743m.g, Thhalv10014107m.g, Thhalv10019057m.g, Thhalv10021813m.g, Thhalv10006305m.g, Thhalv10002832m.g, Thhalv10013539m.g, Thhalv10018446m.g, Thhalv10018658m.g, Thhalv10010391m.g, Thhalv10020532m.g, Thhalv10000152m.g, Thhalv10021412m.g, Thhalv10022049m.g,
Thhalv10019417m.g, Thhalv10010945m.g, Thhalv10026183m.g, Thhalv10006101m.g, Thhalv10018946m.g, Thhalv10018543m.g, Thhalv10018494m.g, Thhalv10014364m.g, Thhalv10025332m.g, Thhalv10005843m.g, Thhalv10002475m.g, Thhalv10028926m.g, Thhalv10020878m.g, Thhalv10024474m.g, Thhalv10017301m.g, Thhalv10008406m.g, Thhalv10004516m.g, Thhalv10022472m.g, Thhalv10025338m.g, Thhalv10003544m.g, Thhalv10026380m.g, Thhalv10010408m.g, Thhalv10019134m.g, Thhalv10012317m.g, Thhalv10015786m.g,
Thhalv10012789m.g, Thhalv10021580m.g, Thhalv10004906m.g, Thhalv10014069m.g, Thhalv10013153m.g, Thhalv10012754m.g, Thhalv10003661m.g, Thhalv10015666m.g, Thhalv10018918m.g, Thhalv10005877m.g, Thhalv10028829m.g, Thhalv10022028m.g, Thhalv10003556m.g, Thhalv10014842m.g, Thhalv10020197m.g, Thhalv10021141m.g, Thhalv10027342m.g, Thhalv10010535m.g, Thhalv10020504m.g, Thhalv10024970m.g, Thhalv10016905m.g, Thhalv10003995m.g, Thhalv10026172m.g, Thhalv10001379m.g, Thhalv10014644m.g,
Thhalv10027215m.g, Thhalv10018998m.g, Thhalv10008371m.g, Thhalv10006343m.g, Thhalv10005444m.g, Thhalv10014537m.g, Thhalv10020441m.g, Thhalv10023668m.g, Thhalv10008491m.g, Thhalv10014946m.g, Thhalv10010814m.g, Thhalv10015477m.g, Thhalv10014713m.g, Thhalv10009943m.g, Thhalv10008753m.g, Thhalv10008464m.g, Thhalv10001019m.g, Thhalv10018848m.g, Thhalv10005837m.g, Thhalv10028644m.g, Thhalv10004656m.g, Thhalv10015471m.g, Thhalv10020326m.g, Thhalv10010678m.g, Thhalv10007175m.g,
Thhalv10014672m.g, Thhalv10018178m.g, Thhalv10020323m.g, Thhalv10000043m.g, Thhalv10007574m.g, Thhalv10023395m.g, Thhalv10013967m.g, Thhalv10006727m.g, Thhalv10009848m.g, Thhalv10007178m.g, Thhalv10019416m.g, Thhalv10028731m.g, Thhalv10007414m.g, Thhalv10005021m.g, Thhalv10019254m.g, Thhalv10023632m.g, Thhalv10022466m.g, Thhalv10017650m.g, Thhalv10018762m.g, Thhalv10028735m.g, Thhalv10025380m.g, Thhalv10021434m.g, Thhalv10012787m.g, Thhalv10025225m.g, Thhalv10006246m.g,
Thhalv10001647m.g, Thhalv10028915m.g, Thhalv10014064m.g, Thhalv10009553m.g, Thhalv10004842m.g, Thhalv10021165m.g, Thhalv10017490m.g, Thhalv10004635m.g, Thhalv10007089m.g, Thhalv10024608m.g, Thhalv10024531m.g, Thhalv10020002m.g, Thhalv10003870m.g, Thhalv10013803m.g, Thhalv10003150m.g, Thhalv10016002m.g, Thhalv10018095m.g, Thhalv10019888m.g, Thhalv10009681m.g, Thhalv10014125m.g, Thhalv10007264m.g, Thhalv10025230m.g, Thhalv10028434m.g, Thhalv10005495m.g, Thhalv10018802m.g,
Thhalv10021545m.g, Thhalv10011629m.g, Thhalv10004263m.g, Thhalv10010720m.g, Thhalv10010601m.g, Thhalv10001646m.g, Thhalv10001510m.g, Thhalv10022348m.g, Thhalv10003173m.g, Thhalv10029025m.g, Thhalv10015190m.g, Thhalv10003599m.g, Thhalv10006265m.g, Thhalv10014535m.g, Thhalv10026482m.g, Thhalv10004921m.g, Thhalv10013709m.g, Thhalv10013021m.g, Thhalv10020379m.g, Thhalv10023704m.g, Thhalv10020337m.g, Thhalv10025919m.g, Thhalv10010594m.g, Thhalv10009921m.g, Thhalv10019309m.g,
Thhalv10017098m.g, Thhalv10028846m.g, Thhalv10008633m.g, Thhalv10004365m.g, Thhalv10006192m.g, Thhalv10015357m.g, Thhalv10021097m.g, Thhalv10025240m.g, Thhalv10017635m.g, Thhalv10001458m.g, Thhalv10002777m.g, Thhalv10009051m.g, Thhalv10018839m.g, Thhalv10016838m.g, Thhalv10024786m.g, Thhalv10003244m.g, Thhalv10008116m.g, Thhalv10007727m.g, Thhalv10021456m.g, Thhalv10020809m.g, Thhalv10001663m.g, Thhalv10026347m.g, Thhalv10002409m.g, Thhalv10003797m.g, Thhalv10020168m.g,
Thhalv10014380m.g, Thhalv10025026m.g, Thhalv10006639m.g, Thhalv10001614m.g, Thhalv10005256m.g, Thhalv10010341m.g, Thhalv10022555m.g, Thhalv10028810m.g, Thhalv10000024m.g, Thhalv10026789m.g, Thhalv10012829m.g, Thhalv10021013m.g, Thhalv10020999m.g, Thhalv10007802m.g, Thhalv10012443m.g, Thhalv10018091m.g, Thhalv10010582m.g, Thhalv10025616m.g, Thhalv10021630m.g, Thhalv10001490m.g, Thhalv10014333m.g, Thhalv10018755m.g, Thhalv10029081m.g, Thhalv10004293m.g, Thhalv10000037m.g,
Thhalv10026567m.g, Thhalv10021137m.g, Thhalv10008481m.g, Thhalv10010414m.g, Thhalv10007923m.g, Thhalv10021479m.g, Thhalv10017921m.g, Thhalv10025735m.g, Thhalv10014278m.g, Thhalv10003719m.g, Thhalv10014443m.g, Thhalv10000626m.g, Thhalv10026456m.g, Thhalv10000230m.g, Thhalv10023627m.g, Thhalv10006166m.g, Thhalv10015182m.g, Thhalv10016403m.g, Thhalv10006703m.g, Thhalv10027805m.g, Thhalv10003690m.g, Thhalv10008718m.g, Thhalv10010801m.g, Thhalv10023657m.g, Thhalv10008917m.g,
Thhalv10015364m.g, Thhalv10016249m.g, Thhalv10013287m.g, Thhalv10008133m.g, Thhalv10014361m.g, Thhalv10001566m.g, Thhalv10020374m.g, Thhalv10003269m.g, Thhalv10013740m.g, Thhalv10011316m.g, Thhalv10021287m.g, Thhalv10000365m.g, Thhalv10023481m.g, Thhalv10025677m.g, Thhalv10000134m.g, Thhalv10025474m.g, Thhalv10019268m.g, Thhalv10016980m.g, Thhalv10008810m.g, Thhalv10024933m.g, Thhalv10016715m.g, Thhalv10008048m.g, Thhalv10008556m.g, Thhalv10008492m.g, Thhalv10028560m.g,
Thhalv10017149m.g, Thhalv10015871m.g, Thhalv10008899m.g, Thhalv10024874m.g, Thhalv10015252m.g, Thhalv10026128m.g, Thhalv10010245m.g, Thhalv10028392m.g, Thhalv10028421m.g, Thhalv10007737m.g, Thhalv10021715m.g, Thhalv10017824m.g, Thhalv10027904m.g, Thhalv10013691m.g, Thhalv10011676m.g, Thhalv10013234m.g, Thhalv10008757m.g, Thhalv10020881m.g, Thhalv10017485m.g, Thhalv10010331m.g, Thhalv10018113m.g, Thhalv10015486m.g, Thhalv10019239m.g, Thhalv10024860m.g, Thhalv10016620m.g,
Thhalv10028955m.g, Thhalv10028730m.g, Thhalv10025027m.g, Thhalv10019009m.g, Thhalv10025194m.g, Thhalv10008268m.g, Thhalv10028289m.g, Thhalv10018814m.g, Thhalv10000334m.g, Thhalv10003758m.g, Thhalv10028165m.g, Thhalv10013110m.g, Thhalv10013222m.g, Thhalv10024186m.g, Thhalv10014766m.g, Thhalv10023646m.g, Thhalv10024776m.g, Thhalv10009880m.g, Thhalv10001965m.g, Thhalv10006756m.g, Thhalv10015166m.g, Thhalv10007161m.g, Thhalv10022862m.g, Thhalv10018288m.g, Thhalv10020425m.g,
Thhalv10019965m.g, Thhalv10014897m.g, Thhalv10007936m.g, Thhalv10000408m.g, Thhalv10018679m.g, Thhalv10008123m.g, Thhalv10022193m.g, Thhalv10001724m.g, Thhalv10008020m.g, Thhalv10005804m.g, Thhalv10014869m.g, Thhalv10028532m.g, Thhalv10011466m.g, Thhalv10006078m.g, Thhalv10022397m.g, Thhalv10028881m.g, Thhalv10020616m.g, Thhalv10011744m.g, Thhalv10013086m.g, Thhalv10011405m.g, Thhalv10008791m.g, Thhalv10002049m.g, Thhalv10012883m.g, Thhalv10003782m.g, Thhalv10003800m.g,
Thhalv10012121m.g, Thhalv10025991m.g, Thhalv10018439m.g, Thhalv10022202m.g, Thhalv10016643m.g, Thhalv10013841m.g, Thhalv10022002m.g, Thhalv10019245m.g, Thhalv10008846m.g, Thhalv10014990m.g, Thhalv10014012m.g, Thhalv10009114m.g, Thhalv10002536m.g, Thhalv10011196m.g, Thhalv10024376m.g, Thhalv10003264m.g, Thhalv10011814m.g, Thhalv10005472m.g, Thhalv10024813m.g, Thhalv10019242m.g, Thhalv10007216m.g, Thhalv10008197m.g, Thhalv10001548m.g, Thhalv10018394m.g, Thhalv10021446m.g,
Thhalv10013878m.g, Thhalv10028927m.g, Thhalv10016960m.g, Thhalv10001817m.g, Thhalv10018683m.g, Thhalv10001029m.g, Thhalv10008887m.g, Thhalv10008908m.g, Thhalv10008674m.g, Thhalv10008600m.g, Thhalv10023320m.g, Thhalv10008504m.g, Thhalv10018360m.g, Thhalv10009416m.g, Thhalv10028649m.g, Thhalv10004092m.g, Thhalv10006890m.g, Thhalv10019302m.g, Thhalv10006296m.g, Thhalv10003206m.g, Thhalv10010789m.g, Thhalv10026959m.g, Thhalv10013753m.g, Thhalv10002472m.g, Thhalv10005929m.g,
Thhalv10018523m.g, Thhalv10025711m.g, Thhalv10013566m.g, Thhalv10014984m.g, Thhalv10018618m.g, Thhalv10015987m.g, Thhalv10003842m.g, Thhalv10008173m.g, Thhalv10022767m.g, Thhalv10024556m.g, Thhalv10026287m.g, Thhalv10021099m.g, Thhalv10016698m.g, Thhalv10008385m.g, Thhalv10007520m.g, Thhalv10017787m.g, Thhalv10004786m.g, Thhalv10014140m.g, Thhalv10026245m.g, Thhalv10013846m.g, Thhalv10012583m.g, Thhalv10003831m.g, Thhalv10018151m.g, Thhalv10011840m.g, Thhalv10005896m.g,
Thhalv10009722m.g, Thhalv10014313m.g, Thhalv10013895m.g, Thhalv10015611m.g, Thhalv10020271m.g, Thhalv10018099m.g, Thhalv10010373m.g, Thhalv10020985m.g, Thhalv10022852m.g, Thhalv10011413m.g, Thhalv10004930m.g, Thhalv10006212m.g, Thhalv10026152m.g, Thhalv10004360m.g, Thhalv10020029m.g, Thhalv10012430m.g, Thhalv10026267m.g, Thhalv10001076m.g, Thhalv10005099m.g, Thhalv10021662m.g, Thhalv10014304m.g, Thhalv10024340m.g, Thhalv10000078m.g, Thhalv10012936m.g, Thhalv10021571m.g,
Thhalv10028737m.g, Thhalv10028153m.g, Thhalv10024764m.g, Thhalv10005018m.g, Thhalv10025367m.g, Thhalv10022101m.g, Thhalv10013805m.g, Thhalv10022704m.g, Thhalv10015744m.g, Thhalv10024750m.g, Thhalv10007122m.g, Thhalv10005785m.g, Thhalv10000158m.g, Thhalv10010554m.g, Thhalv10004869m.g, Thhalv10004729m.g, Thhalv10023591m.g, Thhalv10005992m.g, Thhalv10025996m.g, Thhalv10011577m.g, Thhalv10019202m.g, Thhalv10001426m.g, Thhalv10004991m.g, Thhalv10008754m.g, Thhalv10007902m.g,
Thhalv10022539m.g, Thhalv10011184m.g, Thhalv10012593m.g, Thhalv10014834m.g, Thhalv10006037m.g, Thhalv10027782m.g, Thhalv10005995m.g, Thhalv10024532m.g, Thhalv10012440m.g, Thhalv10000332m.g, Thhalv10008247m.g, Thhalv10017186m.g, Thhalv10000837m.g, Thhalv10000162m.g, Thhalv10024382m.g, Thhalv10005101m.g, Thhalv10008099m.g, Thhalv10010807m.g, Thhalv10001946m.g, Thhalv10013308m.g, Thhalv10022432m.g, Thhalv10019600m.g, Thhalv10018715m.g, Thhalv10020430m.g, Thhalv10021199m.g,
Thhalv10013408m.g, Thhalv10007423m.g, Thhalv10017127m.g, Thhalv10021391m.g, Thhalv10014321m.g, Thhalv10004563m.g, Thhalv10022204m.g, Thhalv10003243m.g, Thhalv10003252m.g, Thhalv10013563m.g, Thhalv10001578m.g, Thhalv10003742m.g, Thhalv10012882m.g, Thhalv10024694m.g, Thhalv10004771m.g, Thhalv10024681m.g, Thhalv10007169m.g, Thhalv10027747m.g, Thhalv10001309m.g, Thhalv10028541m.g, Thhalv10017434m.g, Thhalv10006528m.g, Thhalv10026383m.g, Thhalv10009503m.g, Thhalv10009385m.g,
Thhalv10016913m.g, Thhalv10017217m.g, Thhalv10014775m.g, Thhalv10014927m.g, Thhalv10015875m.g, Thhalv10016770m.g, Thhalv10008035m.g, Thhalv10012597m.g, Thhalv10006880m.g, Thhalv10019168m.g, Thhalv10016066m.g, Thhalv10010241m.g, Thhalv10014095m.g, Thhalv10006937m.g, Thhalv10007850m.g

Targets with a motif in a conserved element (492):
Thhalv10000004m.g, Thhalv10000101m.g, Thhalv10000112m.g, Thhalv10000191m.g, Thhalv10000217m.g, Thhalv10000222m.g, Thhalv10000258m.g, Thhalv10000343m.g, Thhalv10000395m.g, Thhalv10000545m.g, Thhalv10000726m.g, Thhalv10000738m.g, Thhalv10000783m.g, Thhalv10000803m.g, Thhalv10000822m.g, Thhalv10000886m.g, Thhalv10001037m.g, Thhalv10001040m.g, Thhalv10001155m.g, Thhalv10001177m.g, Thhalv10001235m.g, Thhalv10001248m.g, Thhalv10001343m.g, Thhalv10001488m.g, Thhalv10001498m.g,
Thhalv10001576m.g, Thhalv10001602m.g, Thhalv10001719m.g, Thhalv10001733m.g, Thhalv10001828m.g, Thhalv10001853m.g, Thhalv10001944m.g, Thhalv10002026m.g, Thhalv10002045m.g, Thhalv10002057m.g, Thhalv10002154m.g, Thhalv10002300m.g, Thhalv10002484m.g, Thhalv10002532m.g, Thhalv10002553m.g, Thhalv10002565m.g, Thhalv10002572m.g, Thhalv10002616m.g, Thhalv10002680m.g, Thhalv10002703m.g, Thhalv10002718m.g, Thhalv10002822m.g, Thhalv10002887m.g, Thhalv10002988m.g, Thhalv10003263m.g,
Thhalv10003285m.g, Thhalv10003385m.g, Thhalv10003396m.g, Thhalv10003613m.g, Thhalv10003688m.g, Thhalv10003741m.g, Thhalv10003773m.g, Thhalv10003867m.g, Thhalv10004027m.g, Thhalv10004034m.g, Thhalv10004118m.g, Thhalv10004141m.g, Thhalv10004174m.g, Thhalv10004205m.g, Thhalv10004212m.g, Thhalv10004271m.g, Thhalv10004376m.g, Thhalv10004405m.g, Thhalv10004447m.g, Thhalv10004607m.g, Thhalv10004621m.g, Thhalv10004637m.g, Thhalv10004744m.g, Thhalv10004746m.g, Thhalv10004770m.g,
Thhalv10004777m.g, Thhalv10004796m.g, Thhalv10004997m.g, Thhalv10005131m.g, Thhalv10005230m.g, Thhalv10005354m.g, Thhalv10005484m.g, Thhalv10005564m.g, Thhalv10005590m.g, Thhalv10005603m.g, Thhalv10005758m.g, Thhalv10005790m.g, Thhalv10005845m.g, Thhalv10005862m.g, Thhalv10005928m.g, Thhalv10006095m.g, Thhalv10006282m.g, Thhalv10006294m.g, Thhalv10006426m.g, Thhalv10006603m.g, Thhalv10006618m.g, Thhalv10006635m.g, Thhalv10006654m.g, Thhalv10006721m.g, Thhalv10006741m.g,
Thhalv10007003m.g, Thhalv10007028m.g, Thhalv10007133m.g, Thhalv10007148m.g, Thhalv10007270m.g, Thhalv10007275m.g, Thhalv10007389m.g, Thhalv10007435m.g, Thhalv10007440m.g, Thhalv10007458m.g, Thhalv10007514m.g, Thhalv10007527m.g, Thhalv10007530m.g, Thhalv10007691m.g, Thhalv10007801m.g, Thhalv10007843m.g, Thhalv10008026m.g, Thhalv10008050m.g, Thhalv10008066m.g, Thhalv10008172m.g, Thhalv10008190m.g, Thhalv10008278m.g, Thhalv10008322m.g, Thhalv10008389m.g, Thhalv10008493m.g,
Thhalv10008517m.g, Thhalv10008533m.g, Thhalv10008559m.g, Thhalv10008616m.g, Thhalv10008682m.g, Thhalv10008700m.g, Thhalv10008738m.g, Thhalv10008744m.g, Thhalv10008749m.g, Thhalv10008758m.g, Thhalv10008775m.g, Thhalv10008965m.g, Thhalv10008980m.g, Thhalv10008987m.g, Thhalv10009065m.g, Thhalv10009069m.g, Thhalv10009164m.g, Thhalv10009309m.g, Thhalv10009321m.g, Thhalv10009443m.g, Thhalv10009574m.g, Thhalv10009583m.g, Thhalv10009638m.g, Thhalv10009644m.g, Thhalv10009659m.g,
Thhalv10009678m.g, Thhalv10009688m.g, Thhalv10009696m.g, Thhalv10009707m.g, Thhalv10009776m.g, Thhalv10009812m.g, Thhalv10009970m.g, Thhalv10009978m.g, Thhalv10010011m.g, Thhalv10010028m.g, Thhalv10010046m.g, Thhalv10010120m.g, Thhalv10010146m.g, Thhalv10010159m.g, Thhalv10010182m.g, Thhalv10010203m.g, Thhalv10010212m.g, Thhalv10010225m.g, Thhalv10010235m.g, Thhalv10010244m.g, Thhalv10010297m.g, Thhalv10010311m.g, Thhalv10010327m.g, Thhalv10010400m.g, Thhalv10010434m.g,
Thhalv10010449m.g, Thhalv10010463m.g, Thhalv10010472m.g, Thhalv10010482m.g, Thhalv10010524m.g, Thhalv10010541m.g, Thhalv10010581m.g, Thhalv10010596m.g, Thhalv10010659m.g, Thhalv10010669m.g, Thhalv10010670m.g, Thhalv10010719m.g, Thhalv10010733m.g, Thhalv10010762m.g, Thhalv10010821m.g, Thhalv10010885m.g, Thhalv10010919m.g, Thhalv10011122m.g, Thhalv10011131m.g, Thhalv10011193m.g, Thhalv10011251m.g, Thhalv10011279m.g, Thhalv10011327m.g, Thhalv10011361m.g, Thhalv10011410m.g,
Thhalv10011440m.g, Thhalv10011452m.g, Thhalv10011503m.g, Thhalv10011556m.g, Thhalv10011601m.g, Thhalv10011610m.g, Thhalv10011613m.g, Thhalv10011799m.g, Thhalv10011801m.g, Thhalv10011816m.g, Thhalv10011820m.g, Thhalv10011823m.g, Thhalv10011826m.g, Thhalv10011831m.g, Thhalv10011841m.g, Thhalv10011854m.g, Thhalv10011875m.g, Thhalv10012041m.g, Thhalv10012294m.g, Thhalv10012354m.g, Thhalv10012394m.g, Thhalv10012463m.g, Thhalv10012491m.g, Thhalv10012499m.g, Thhalv10012511m.g,
Thhalv10012590m.g, Thhalv10012627m.g, Thhalv10012640m.g, Thhalv10012782m.g, Thhalv10012833m.g, Thhalv10012864m.g, Thhalv10012900m.g, Thhalv10012903m.g, Thhalv10012937m.g, Thhalv10012984m.g, Thhalv10013056m.g, Thhalv10013216m.g, Thhalv10013223m.g, Thhalv10013330m.g, Thhalv10013422m.g, Thhalv10013476m.g, Thhalv10013515m.g, Thhalv10013614m.g, Thhalv10013616m.g, Thhalv10013627m.g, Thhalv10013676m.g, Thhalv10013736m.g, Thhalv10013779m.g, Thhalv10013856m.g, Thhalv10013903m.g,
Thhalv10013912m.g, Thhalv10013919m.g, Thhalv10013947m.g, Thhalv10013971m.g, Thhalv10013978m.g, Thhalv10014168m.g, Thhalv10014300m.g, Thhalv10014318m.g, Thhalv10014336m.g, Thhalv10014337m.g, Thhalv10014453m.g, Thhalv10014473m.g, Thhalv10014474m.g, Thhalv10014588m.g, Thhalv10014640m.g, Thhalv10014643m.g, Thhalv10014704m.g, Thhalv10014726m.g, Thhalv10014736m.g, Thhalv10014751m.g, Thhalv10014755m.g, Thhalv10014833m.g, Thhalv10014932m.g, Thhalv10014988m.g, Thhalv10015049m.g,
Thhalv10015120m.g, Thhalv10015148m.g, Thhalv10015172m.g, Thhalv10015398m.g, Thhalv10015578m.g, Thhalv10015629m.g, Thhalv10015907m.g, Thhalv10016012m.g, Thhalv10016019m.g, Thhalv10016187m.g, Thhalv10016228m.g, Thhalv10016305m.g, Thhalv10016414m.g, Thhalv10016492m.g, Thhalv10016504m.g, Thhalv10016542m.g, Thhalv10016589m.g, Thhalv10016617m.g, Thhalv10016634m.g, Thhalv10016641m.g, Thhalv10016682m.g, Thhalv10016687m.g, Thhalv10016714m.g, Thhalv10016757m.g, Thhalv10016894m.g,
Thhalv10016932m.g, Thhalv10016991m.g, Thhalv10017025m.g, Thhalv10017031m.g, Thhalv10017137m.g, Thhalv10017141m.g, Thhalv10017167m.g, Thhalv10017173m.g, Thhalv10017331m.g, Thhalv10017360m.g, Thhalv10017387m.g, Thhalv10017464m.g, Thhalv10017525m.g, Thhalv10017560m.g, Thhalv10017836m.g, Thhalv10018049m.g, Thhalv10018207m.g, Thhalv10018233m.g, Thhalv10018237m.g, Thhalv10018306m.g, Thhalv10018322m.g, Thhalv10018412m.g, Thhalv10018491m.g, Thhalv10018518m.g, Thhalv10018534m.g,
Thhalv10018616m.g, Thhalv10018776m.g, Thhalv10018822m.g, Thhalv10018889m.g, Thhalv10018921m.g, Thhalv10018989m.g, Thhalv10019004m.g, Thhalv10019024m.g, Thhalv10019064m.g, Thhalv10019148m.g, Thhalv10019199m.g, Thhalv10019228m.g, Thhalv10019248m.g, Thhalv10019253m.g, Thhalv10019441m.g, Thhalv10019568m.g, Thhalv10019638m.g, Thhalv10019652m.g, Thhalv10019740m.g, Thhalv10019759m.g, Thhalv10019848m.g, Thhalv10019915m.g, Thhalv10019953m.g, Thhalv10019972m.g, Thhalv10019980m.g,
Thhalv10019996m.g, Thhalv10020090m.g, Thhalv10020172m.g, Thhalv10020202m.g, Thhalv10020260m.g, Thhalv10020325m.g, Thhalv10020419m.g, Thhalv10020453m.g, Thhalv10020498m.g, Thhalv10020559m.g, Thhalv10020566m.g, Thhalv10020683m.g, Thhalv10020685m.g, Thhalv10020734m.g, Thhalv10020751m.g, Thhalv10020783m.g, Thhalv10020819m.g, Thhalv10020854m.g, Thhalv10020867m.g, Thhalv10020868m.g, Thhalv10021009m.g, Thhalv10021014m.g, Thhalv10021021m.g, Thhalv10021029m.g, Thhalv10021085m.g,
Thhalv10021260m.g, Thhalv10021307m.g, Thhalv10021367m.g, Thhalv10021377m.g, Thhalv10021421m.g, Thhalv10021428m.g, Thhalv10021441m.g, Thhalv10021478m.g, Thhalv10021565m.g, Thhalv10021675m.g, Thhalv10021679m.g, Thhalv10021729m.g, Thhalv10021776m.g, Thhalv10021802m.g, Thhalv10021814m.g, Thhalv10021838m.g, Thhalv10021913m.g, Thhalv10021940m.g, Thhalv10021941m.g, Thhalv10022017m.g, Thhalv10022200m.g, Thhalv10022306m.g, Thhalv10022326m.g, Thhalv10022377m.g, Thhalv10022724m.g,
Thhalv10022738m.g, Thhalv10022792m.g, Thhalv10022795m.g, Thhalv10023246m.g, Thhalv10023263m.g, Thhalv10023275m.g, Thhalv10023375m.g, Thhalv10023453m.g, Thhalv10023459m.g, Thhalv10023636m.g, Thhalv10023716m.g, Thhalv10023742m.g, Thhalv10023767m.g, Thhalv10023865m.g, Thhalv10023900m.g, Thhalv10024032m.g, Thhalv10024066m.g, Thhalv10024222m.g, Thhalv10024255m.g, Thhalv10024275m.g, Thhalv10024345m.g, Thhalv10024414m.g, Thhalv10024512m.g, Thhalv10024521m.g, Thhalv10024542m.g,
Thhalv10024547m.g, Thhalv10024552m.g, Thhalv10024640m.g, Thhalv10024663m.g, Thhalv10024716m.g, Thhalv10024740m.g, Thhalv10024763m.g, Thhalv10024775m.g, Thhalv10024927m.g, Thhalv10025073m.g, Thhalv10025200m.g, Thhalv10025222m.g, Thhalv10025252m.g, Thhalv10025282m.g, Thhalv10025379m.g, Thhalv10025457m.g, Thhalv10025462m.g, Thhalv10025622m.g, Thhalv10025624m.g, Thhalv10025639m.g, Thhalv10025671m.g, Thhalv10025849m.g, Thhalv10025914m.g, Thhalv10025930m.g, Thhalv10025959m.g,
Thhalv10026031m.g, Thhalv10026042m.g, Thhalv10026089m.g, Thhalv10026106m.g, Thhalv10026220m.g, Thhalv10026232m.g, Thhalv10026250m.g, Thhalv10026271m.g, Thhalv10026521m.g, Thhalv10026558m.g, Thhalv10026611m.g, Thhalv10026821m.g, Thhalv10026865m.g, Thhalv10026970m.g, Thhalv10027420m.g, Thhalv10027463m.g, Thhalv10027557m.g, Thhalv10027614m.g, Thhalv10027627m.g, Thhalv10027785m.g, Thhalv10027797m.g, Thhalv10027899m.g, Thhalv10027955m.g, Thhalv10028131m.g, Thhalv10028138m.g,
Thhalv10028389m.g, Thhalv10028452m.g, Thhalv10028480m.g, Thhalv10028520m.g, Thhalv10028551m.g, Thhalv10028641m.g, Thhalv10028714m.g, Thhalv10028782m.g, Thhalv10028856m.g, Thhalv10028914m.g, Thhalv10028939m.g, Thhalv10028952m.g, Thhalv10028992m.g, Thhalv10029020m.g, Thhalv10029093m.g, Thhalv10029480m.g, Thhalv10029481m.g
